# Protein modification > cysteine disulfide formation > chloroplast > protein disulfide isomerase (LQY1)

Organism: Triticum turgidum
Source: MapMan bin assignment (PLAZA 5.0)

Genes assigned to this bin (2):
- TRITD4Av1G034750
- TRITD4Bv1G135320

Identifier: 18.12.2.2
Parent bin: Protein modification > cysteine disulfide formation > chloroplast
